Organism: Beta vulgaris
Source: MapMan bin assignment (PLAZA 5.0)

Methylation (11):
EL10Ac1g00964, EL10Ac3g05445, EL10Ac4g08778, EL10Ac4g09229, EL10Ac4g10236, EL10Ac8g18319, EL10Ac8g18640, EL10Ac8g19379, EL10As4g23419, EL10As5g23525, EL10As8g23876

Pseudouridylation (6):
EL10Ac3g06820, EL10Ac4g09587, EL10Ac6g14260, EL10Ac7g16005, EL10As5g23481, EL10As5g23555

MapMan bin: Protein biosynthesis > ribosome biogenesis > rRNA biosynthesis > post-transcriptional rRNA modification
Identifier: 17.1.1.2
Parent bin: Protein biosynthesis > ribosome biogenesis > rRNA biosynthesis
Child terms with annotated genes: Protein biosynthesis > ribosome biogenesis > rRNA biosynthesis > post-transcriptional rRNA modification > methylation (11); Protein biosynthesis > ribosome biogenesis > rRNA biosynthesis > post-transcriptional rRNA modification > pseudouridylation (6)
